One subsystem of AGORA2 Clostridium hylemonae DSM 15053, a genome-scale metabolic model of Clostridium hylemonae DSM 15053, version 2.01: 20 reactions and 35 genes.

1. 5-Aminopentanoate:lipoate oxidoreductase (cyclizing), EC 1.4.1.12, 1.21.4.1
   5-Aminopentanoate + Lipoate <=> dihydrolipoate + H+ + D-proline  (cytosol)
   Genes: 553973.6.peg.3414 and 553973.6.peg.3416 and 553973.6.peg.3417 and 553973.6.peg.3418
   MetaNetX MNXR7652

2. proline racemase, EC 5.1.1.4
   L-proline <=> D-proline  (cytosol)
   Genes: 553973.6.peg.3412
   MetaNetX MNXR5681

3. acetylornithine transaminase, EC 2.6.1.11
   N(2)-acetyl-L-ornithine + 2-Oxoglutarate <=> 2-acetamido-5-oxopentanoate + L-glutamate  (cytosol)
   Genes: 553973.6.36_7.peg
   MetaNetX MNXR30610

4. glutamate 5-kinase, EC 2.7.2.11
   ATP + L-glutamate => ADP + L-Glutamate 5-phosphate  (cytosol)
   Genes: 553973.6.34.peg
   MetaNetX MNXR32778

5. Glutamate-5-semialdehyde dehydrogenase, reversible, EC 1.2.1.41
   L-Glutamate 5-phosphate + H+ + NADPH <=> L-Glutamate 5-semialdehyde + NADP+ + phosphate  (cytosol)
   Genes: 553973.6.35.peg
   MetaNetX MNXR2454

6. ornithine transacetylase, EC 2.3.1.35
   N(2)-acetyl-L-ornithine + L-glutamate <=> N-acetyl-L-glutamate(2-) + Ornithine  (cytosol)
   Genes: 553973.6.1376_17.peg or 553973.6.1379_17.peg or 553973.6.178_17.peg
   MetaNetX MNXR32051

7. acetylglutamate kinase, EC 2.7.2.8
   N-acetyl-L-glutamate(2-) + ATP => N-acetyl-L-gamma-glutamyl phosphate(3-) + ADP  (cytosol)
   Genes: 553973.6.37_2.peg or 553973.6.38_19_1.peg
   MetaNetX MNXR382

8. ornithine cyclodeaminase, EC 4.3.1.12
   Ornithine => Ammonium + L-proline  (cytosol)
   Genes: 553973.6.1629.peg or 553973.6.258.peg or 553973.6.3467.peg
   MetaNetX MNXR83536

9. L-ProlineNADP+ 5-oxidoreductase, EC 1.5.1.2
   NADP+ + L-proline <=> 1-Pyrroline-5-carboxylate + 2 H+ + NADPH  (cytosol)
   Genes: 553973.6.peg.1638 or 553973.6.peg.3186 or 553973.6.peg.558 or 553973.6.peg.781
   MetaNetX MNXR7299

10. Pyrroline-5-Carboxylate Reductase, EC 1.5.1.2
   1-Pyrroline-5-carboxylate + 2 H+ + NADPH => NADP+ + L-proline  (cytosol)
   Rhea 14112; KEGG R01251; MetaNetX MNXR102302

11. L-ProlineNAD+ 5-Oxidoreductase, EC 1.5.1.2, 1.5.99.8
   NAD+ + L-proline => 1-Pyrroline-5-carboxylate + 2 H+ + NADH  (cytosol)
   Genes: 553973.6.peg.1638 or 553973.6.peg.3186 or 553973.6.peg.558 or 553973.6.peg.781
   Rhea 14108; KEGG R01248; MetaNetX MNXR102303

12. allophanate hydrolase, EC 3.5.1.54
   Allophanate + H2O + 3 H+ => 2 CO2 + 2 Ammonium  (cytosol)
   Genes: (553973.6.peg.3121 and 553973.6.peg.3122) or (553973.6.peg.3122 and 553973.6.peg.838)
   MetaNetX MNXR81667

13. arginine decarboxylase, EC 4.1.1.19
   L-arginine + H+ => agmatinium(2+) + CO2  (cytosol)
   Genes: 553973.6.peg.1671
   MetaNetX MNXR778

14. Carbamate kinase
   ATP + CO2 + Ammonium => ADP + Carbamoyl phosphate + 2 H+  (cytosol)
   Genes: 553973.6.peg.176 or 553973.6.peg.2136 or 553973.6.peg.808

15. N-acetylornithine carbamoyltransferase, EC 2.1.3.9
   N(2)-acetyl-L-ornithine + Carbamoyl phosphate => N-Acetyl-L-citrulline + phosphate  (cytosol)
   Genes: 553973.6.peg.1486 or 553973.6.peg.177
   MetaNetX MNXR8742

16. L-Erythro-4-Hydroxyglutamate:2-Oxoglutarate Aminotransferase, EC 2.6.1.1
   2-Oxoglutarate + erythro-4-hydroxy-L-glutamate(1-) => 4-hydroxy-2-oxoglutarate(2-) + L-glutamate  (cytosol)
   Genes: 553973.6.peg.2327 or 553973.6.peg.82
   MetaNetX MNXR33771

17. 2-dehydro-3-deoxy-phosphogluconate aldolase, EC 4.1.2.14
   4-hydroxy-2-oxoglutarate(2-) <=> glyoxylate + Pyruvate  (cytosol)
   Genes: 553973.6.peg.1974 or 553973.6.peg.3254
   MetaNetX MNXR1487

18. Hydroxyproline dehydratase
   trans-4-hydroxy-L-proline => 1-Pyrroline-5-carboxylate + H2O + H+  (cytosol)

19. methylthioadenosine nucleosidase, EC 3.2.2.16
   5-Methylthioadenosine + H2O => 5-Methylthio-D-ribose + Adenine  (cytosol)
   Genes: 553973.6.peg.1674
   MetaNetX MNXR3638

20. 5-Methylthioribose-1-Phosphate Isomerase, EC 5.3.1.23
   5-Methylthio-5-deoxy-D-ribose 1-phosphate <=> 5-Methylthio-5-deoxy-D-ribulose 1-phosphate  (cytosol)
   Genes: 553973.6.peg.2573
   Rhea 19992; KEGG R04420; MetaNetX MNXR101759

Genes: 553973.6.peg.3414, 553973.6.peg.3416, 553973.6.peg.3417, 553973.6.peg.3418, 553973.6.37_2.peg, 553973.6.38_19_1.peg, 553973.6.peg.1486, 553973.6.peg.177, 553973.6.36_7.peg, 553973.6.peg.3121, 553973.6.peg.3122, 553973.6.peg.838, 553973.6.peg.1671, 553973.6.peg.176, 553973.6.peg.2136, 553973.6.peg.808, 553973.6.peg.1974, 553973.6.peg.3254, 553973.6.peg.2327, 553973.6.peg.82, 553973.6.35.peg, 553973.6.34.peg, 553973.6.peg.1674, 553973.6.peg.2573, 553973.6.1629.peg, 553973.6.258.peg, 553973.6.3467.peg, 553973.6.1376_17.peg, 553973.6.1379_17.peg, 553973.6.178_17.peg, 553973.6.peg.1638, 553973.6.peg.3186, 553973.6.peg.558, 553973.6.peg.781, 553973.6.peg.3412

Subsystem: Arginine and proline metabolism